AGORA2 Bacteroides thetaiotaomicron ERR1022413: genome-scale metabolic model of Bacteroides thetaiotaomicron ERR1022413 (version 2.01)
AGORA2 reconstructs the metabolism of human-associated microbes: drafts from KBase/ModelSEED refined with the DEMETER pipeline (Heinken et al. 2023, PMID 36658342).

The model has 1502 reactions, 1319 metabolites and 687 genes. Metabolites by compartment: cytosol 921, extracellular space 199, periplasm 199.

Subsystems (reactions, genes):
- Transport, periplasmatic: 315, 0
- Exchange/demand reaction: 208, 112
- Glycerophospholipid metabolism: 112, 16
- Fatty acid synthesis: 110, 10
- Nucleotide interconversion: 54, 25
- Cell wall biosynthesis: 40, 26
- Lipopolysaccharide biosynthesis: 30, 12
- Folate metabolism: 25, 21
- Valine, leucine, and isoleucine metabolism: 24, 13
- Plant polysaccharide degradation: 24, 8
- Glycolysis/gluconeogenesis: 23, 30
- Starch and sucrose metabolism: 22, 24
- Ubiquinone and other terpenoid-quinone biosynthesis: 20, 7
- Pentose phosphate pathway: 20, 23
- Arginine and proline metabolism: 19, 17
- Aminosugar metabolism: 19, 37
- Fructose and mannose metabolism: 19, 27
- Peptide metabolism: 18, 4
- Methionine and cysteine metabolism: 17, 18
- Glycine, serine, alanine, and threonine metabolism: 17, 17
- Citric acid cycle: 16, 15
- Heparan sulfate degradation: 16, 0
- NAD metabolism: 15, 12
- O-glycan degradation: 15, 0
- Histidine metabolism: 14, 12
- Vitamin B6 metabolism: 13, 8
- Reactions with no subsystem: 13, 2
- Terpenoid backbone biosynthesis: 13, 9
- Phenylalanine metabolism: 13, 10
- Pentose and glucuronate interconversions: 12, 13
- Pyruvate metabolism: 12, 15
- Purine synthesis: 12, 13
- Vitamin B2 metabolism: 12, 11
- Pyrimidine synthesis: 12, 19
- CoA synthesis: 10, 8
- Alanine and aspartate metabolism: 10, 13
- Purine catabolism: 9, 9
- Vitamin B12 metabolism: 9, 0
- Tryptophan metabolism: 9, 7
- Pyrimidine catabolism: 9, 7
- Thiamine metabolism: 8, 8
- Lysine metabolism: 7, 4
- Chondroitin sulfate degradation: 7, 0
- Drug metabolism: 7, 0
- Glutamate metabolism: 7, 15
- Propanoate metabolism: 6, 11
- Urea cycle: 6, 2
- Galactose metabolism: 6, 36
- Inositol phosphate metabolism: 5, 3
- Tyrosine metabolism: 5, 7
- Nucleotide salvage pathway: 4, 3
- Biotin metabolism: 4, 7
- Cholesterol metabolism: 4, 3
- Heme synthesis: 4, 0
- Unassigned: 4, 8
- Fatty acid oxidation: 3, 6
- Glutathione metabolism: 3, 5
- Hyaluronan metabolism: 3, 0
- ROS detoxification: 3, 8
- Aminobenzoate degradation: 2, 3
- Butanoate metabolism: 2, 4
- Nucleotide sugar metabolism: 2, 6
- tRNA Charging: 2, 1
- Glyoxylate and dicarboxylate metabolism: 2, 3
- Oxidative phosphorylation: 2, 0
- Others: 2, 2
- Sulfur metabolism: 2, 3
- Phosphonate and phosphinate metabolism: 1, 1
- Beta-alanine metabolism: 1, 1
- Transport, extracellular: 1, 0
- Benzoate degradation: 1, 1
- Tetrahydrobiopterin metabolism: 1, 1
- Miscellaneous: 1, 1
- Biosynthesis of siderophore group nonribosomal peptides: 1, 1
- Squalene and cholesterol synthesis: 1, 1
- Aminophosphonate metabolism: 1, 1
- Lipoate metabolism: 1, 1